Lipoprotein biosynthesis (signal peptide cleavage) in Candidatus Pantoea floridensis

Class: Protein modification. Proteins placed by automatic annotation (unreviewed entries).

Other members. Genes: lspA (SAMN06273570_1146, A0A286BRR8)
